Receptor: Os08g0442700
Organism: Oryza sativa Japonica Group

Ligands in cell-cell communication lists:
- Os02g0740700: listed by PlantPhoneDB; from orthologs
- Q67VB1: listed by PlantPhoneDB; from orthologs